Sulfate assimilation in Struthidea cinerea

Class: Sulfur metabolism. Proteins placed by automatic annotation (unreviewed entries).

Other members. Genes: Papss2 (STRCIN_R08056, A0A7K8FGE3), Papss1 (STRCIN_R12643, A0A7K8FID9)
